ncRNAs involved in STAT3 signaling in hepatocellular carcinoma
Rattus norvegicus pathway, WikiPathways WP4337
This pathway was inferred from Homo sapiens pathway WP4337.gpml (WP4337_r134811) with a 83.0% conversion rate.
Classified as: stem cell; hepatocellular carcinoma; altered Jak-Stat signaling pathway; cancer pathway; hepatocyte

This pathway describes the influence of ncRNAs on the STAT3 pathway in hepatocellular carcinoma. The model is based on Fig 4 in Klingenberg et al.

Steps of the pathway:
- Il6 binds (Il6st, Il6r)
- Il11 binds Il11ra1
- lncRNA-ATB -> Il11
- lncRNA-ATB -| (MIR200A, Mir200b, Mir3575)
- (MIR200A, Mir200b, Mir3575) -| Zeb1
- Zeb1 -> Cancer stem cells Epithelial mesenchymal transition
- (Il6, Il11) -> (Il6, Il11)
- Jak3 -> Stat3
- Stat3 -> Stat3 [nucleus]
- Stat3 [nucleus] drives transcription or translation of STAT3 target genes [nucleus] (promoted by UCA1 [nucleus])
- Stat3 [nucleus] drives transcription or translation of Sox4 [nucleus] (promoted by lncSox4 RNA [nucleus])
- Stat3 [nucleus] drives transcription or translation of Mir21 [nucleus]
- Stat3 [nucleus] -> (Rela, Nfkb1)
- STAT3 target genes [nucleus] -> Cancer stem cells Epithelial mesenchymal transition
- Sox4 [nucleus] -> Sox4
- Sox4 -> Cancer stem cells Epithelial mesenchymal transition
- Mir21 [nucleus] -> Mir21
- Mir21 -| Sox4
- (Rela, Nfkb1) drives transcription or translation of Il6 [nucleus] (inhibited by DILC RNA [nucleus])

Also drawn, without a connecting line: Jak1; Jak2

Gene products (17): Jak1, Rela, Il6, Il6st, Nfkb1, Mir21, Il11ra1, Stat3, Il11, Il6r, Jak2, Jak3, Zeb1, Sox4, Mir200a, Mir200b, Mir3575

Diagram labels: Autocrine signaling loop; nucleus
References:
- Klingenberg M et al. (2017) Non-coding RNA in hepatocellular carcinoma: Mechanisms, biomarkers and therapeutic targets. J Hepatol. PMID 28438689